Organism: Rattus norvegicus

Ligands in cell-cell communication lists:
1. Ccl11 (Eotaxin): listed by ConnectomeDB2025; inferred from the human pair; PMID 10477718, 11264152
2. Ccl12: listed by ConnectomeDB2025; inferred from the human pair; PMID 10477718
3. Ccl26: listed by ConnectomeDB2025; inferred from the human pair; PMID 15039444
4. Ccl3 (C-C motif chemokine 3): listed by ConnectomeDB2025; inferred from the human pair; PMID 10477718, 11170631, 11700073, 8663314
5. Ccl4 (C-C motif chemokine 4): listed by ConnectomeDB2025; inferred from the human pair; PMID 12427015, 16298345, 8663314
6. Ccl5 (C-C motif chemokine 5): listed by ConnectomeDB2025; inferred from the human pair; PMID 10318947, 10477718, 11116158, 11700073, 14637022, 8663314, 9289016
7. Ccl7 (C-C motif chemokine 7): listed by ConnectomeDB2025; inferred from the human pair; PMID 10477718
8. Cxcl11: listed by ConnectomeDB2025; inferred from the human pair; PMID 15178708
9. Orm1 (Alpha-1-acid glycoprotein): listed by ConnectomeDB2025; inferred from the human pair; PMID 11336643
10. Pglyrp1 (Peptidoglycan recognition protein 1): listed by ConnectomeDB2025; inferred from the human pair; PMID 30713770
11. S100a4 (Protein S100-A4): listed by ConnectomeDB2025; inferred from the human pair; PMID 30713770

Receptor: Ccr5
Protein name: C-C chemokine receptor type 5